A KEGG organism pathway
Organism: Vulgatibacter incomptus (Prokaryotes > Bacteria > Myxococcota > Vulgatibacter)
The steps and any description are KEGG's general ones. This genome's genes are matched to them by orthology.

Reaction sequence 1
Step 1: Pyruvate + Thiamin diphosphate => 2-(alpha-Hydroxyethyl)thiamine diphosphate. Pyruvate + Thiamin diphosphate <=> 2-(alpha-Hydroxyethyl)thiamine diphosphate + CO2 (R00014, EC 1.2.4.1). Catalysed by pyruvate dehydrogenase E1 component subunit alpha: AKJ08_1582, AKJ08_2120; pyruvate dehydrogenase E1 component subunit beta: AKJ08_1581, AKJ08_2122.
Step 2: 2-(alpha-Hydroxyethyl)thiamine diphosphate + Enzyme N6-(lipoyl)lysine <=> [Dihydrolipoyllysine-residue acetyltransferase] S-acetyldihydrolipoyllysine + Thiamin diphosphate (R03270, EC 1.2.4.1). Catalysed by pyruvate dehydrogenase E1 component subunit alpha: AKJ08_1582, AKJ08_2120; pyruvate dehydrogenase E1 component subunit beta: AKJ08_1581, AKJ08_2122.
Step 3: [Dihydrolipoyllysine-residue acetyltransferase] S-acetyldihydrolipoyllysine => Acetyl-CoA + Enzyme N6-(dihydrolipoyl)lysine. Acetyl-CoA + Enzyme N6-(dihydrolipoyl)lysine <=> CoA + [Dihydrolipoyllysine-residue acetyltransferase] S-acetyldihydrolipoyllysine (R02569, EC 2.3.1.12). Catalysed by pyruvate dehydrogenase E2 component (dihydrolipoyllysine-residue acetyltransferase): AKJ08_1580, AKJ08_2121.
- Alternative to steps 1-3: Pyruvate => Acetyl-CoA. Pyruvate + CoA + NAD+ <=> Acetyl-CoA + CO2 + NADH + H+ (R00209, EC 1.2.1.104). Catalysed by pyruvate dehydrogenase E1 component subunit alpha: AKJ08_1582, AKJ08_2120; pyruvate dehydrogenase E1 component subunit beta: AKJ08_1581, AKJ08_2122; dihydrolipoyl dehydrogenase: AKJ08_0647, AKJ08_2124; pyruvate dehydrogenase E2 component (dihydrolipoyllysine-residue acetyltransferase): AKJ08_1580, AKJ08_2121.
Step 4: Enzyme N6-(dihydrolipoyl)lysine <=> Enzyme N6-(lipoyl)lysine. Enzyme N6-(dihydrolipoyl)lysine + NAD+ <=> Enzyme N6-(lipoyl)lysine + NADH + H+ (R07618, EC 1.8.1.4). Catalysed by dihydrolipoyl dehydrogenase: AKJ08_0647, AKJ08_2124.

Reaction sequence 2
Step 1: Octanoyl-[acp] => [Lipoyl-carrier protein E2]-N6-octanoyl-L-lysine. Octanoyl-[acp] + Lipoyl-carrier protein E2 <=> [Lipoyl-carrier protein E2]-N6-octanoyl-L-lysine + Acyl-carrier protein (R12427, EC 2.3.1.181). Catalysed by lipoyl(octanoyl) transferase: AKJ08_2119.
Step 2: [Lipoyl-carrier protein E2]-N6-octanoyl-L-lysine => Enzyme N6-(dihydrolipoyl)lysine. [Lipoyl-carrier protein E2]-N6-octanoyl-L-lysine + [Fe-S] cluster scaffold protein carrying a [4Fe-4S]2+ cluster + 2 S-Adenosyl-L-methionine + 2 Reduced [2Fe-2S] ferredoxin + 8 H+ <=> Enzyme N6-(dihydrolipoyl)lysine + [Fe-S] cluster scaffold protein + 2 Hydrogen sulfide + 4 Fe2+ + 2 L-Methionine + 2 5'-Deoxyadenosine + 2 Oxidized [2Fe-2S] ferredoxin (R12423, EC 2.8.1.8). Catalysed by lipoyl synthase: AKJ08_2123.
Step 3: From the substrate of step 1: Octanoyl-[acp] => [Glycine cleavage system H]-N6-octanoyl-L-lysine. Octanoyl-[acp] + Glycine cleavage system H <=> [Glycine cleavage system H]-N6-octanoyl-L-lysine + Acyl-carrier protein (R12428, EC 2.3.1.181). Catalysed by lipoyl(octanoyl) transferase: AKJ08_2119.
Step 4: [Glycine cleavage system H]-N6-octanoyl-L-lysine => Dihydrolipoylprotein. [Glycine cleavage system H]-N6-octanoyl-L-lysine + [Fe-S] cluster scaffold protein carrying a [4Fe-4S]2+ cluster + 2 S-Adenosyl-L-methionine + 2 Reduced [2Fe-2S] ferredoxin + 8 H+ <=> Dihydrolipoylprotein + [Fe-S] cluster scaffold protein + 2 Hydrogen sulfide + 4 Fe2+ + 2 L-Methionine + 2 5'-Deoxyadenosine + 2 Oxidized [2Fe-2S] ferredoxin (R12424, EC 2.8.1.8). Catalysed by lipoyl synthase: AKJ08_2123.

Reaction sequence 3
Step 1: Glycine + Lipoylprotein <=> [Protein]-S8-aminomethyldihydrolipoyllysine + CO2 (R03425, EC 1.4.4.2). Catalysed by glycine cleavage system P protein (glycine dehydrogenase) subunit 1: AKJ08_0193; glycine cleavage system P protein (glycine dehydrogenase) subunit 2: AKJ08_0191.
Step 2: [Protein]-S8-aminomethyldihydrolipoyllysine + Tetrahydrofolate <=> Dihydrolipoylprotein + 5,10-Methylenetetrahydrofolate + Ammonia (R04125, EC 2.1.2.10). Catalysed by glycine cleavage system T protein (aminomethyltransferase): AKJ08_0195.
Step 3: Dihydrolipoylprotein <=> Lipoylprotein. Dihydrolipoylprotein + NAD+ <=> Lipoylprotein + NADH + H+ (R03815, EC 1.8.1.4). Catalysed by dihydrolipoyl dehydrogenase: AKJ08_0647, AKJ08_2124.
Step 4: From the substrate of step 2: Glycine + Tetrahydrofolate => Ammonia + 5,10-Methylenetetrahydrofolate. Glycine + Tetrahydrofolate + NAD+ <=> 5,10-Methylenetetrahydrofolate + Ammonia + CO2 + NADH + H+ (R01221, EC 1.4.1.27). Catalysed by glycine cleavage system P protein (glycine dehydrogenase) subunit 1: AKJ08_0193; glycine cleavage system P protein (glycine dehydrogenase) subunit 2: AKJ08_0191; dihydrolipoyl dehydrogenase: AKJ08_0647, AKJ08_2124; glycine cleavage system T protein (aminomethyltransferase): AKJ08_0195; glycine cleavage system H protein: AKJ08_0194.

Further reactions
- 2-Oxoglutarate + Thiamin diphosphate => 3-Carboxy-1-hydroxypropyl-ThPP. 2-Oxoglutarate + Thiamin diphosphate <=> 3-Carboxy-1-hydroxypropyl-ThPP + CO2 (R00621, EC 1.2.4.2). Catalysed by 2-oxoglutarate dehydrogenase E1 component: AKJ08_0645.
- 3-Carboxy-1-hydroxypropyl-ThPP + Enzyme N6-(lipoyl)lysine <=> [Dihydrolipoyllysine-residue succinyltransferase] S-succinyldihydrolipoyllysine + Thiamin diphosphate (R03316, EC 1.2.4.2). Catalysed by 2-oxoglutarate dehydrogenase E1 component: AKJ08_0645.
- Links Thiamin diphosphate + 3-Methyl-2-oxobutanoic acid and 2-Methyl-1-hydroxypropyl-ThPP. 3-Methyl-2-oxobutanoic acid + Thiamin diphosphate <=> 2-Methyl-1-hydroxypropyl-ThPP + CO2 (R07599, EC 1.2.4.4). Catalysed by 2-oxoisovalerate dehydrogenase E1 component subunit alpha: AKJ08_2103; 2-oxoisovalerate dehydrogenase E1 component subunit beta: AKJ08_2104.
- Links 2-Methyl-1-hydroxypropyl-ThPP + Enzyme N6-(lipoyl)lysine and Thiamin diphosphate + [Dihydrolipoyllysine-residue (2-methylpropanoyl)transferase] S-(2-methylpropanoyl)dihydrolipoyllysine. 2-Methyl-1-hydroxypropyl-ThPP + Enzyme N6-(lipoyl)lysine <=> [Dihydrolipoyllysine-residue (2-methylpropanoyl)transferase] S-(2-methylpropanoyl)dihydrolipoyllysine + Thiamin diphosphate (R07600, EC 1.2.4.4). Catalysed by 2-oxoisovalerate dehydrogenase E1 component subunit alpha: AKJ08_2103; 2-oxoisovalerate dehydrogenase E1 component subunit beta: AKJ08_2104.
- Links Thiamin diphosphate + 4-Methyl-2-oxopentanoate and 3-Methyl-1-hydroxybutyl-ThPP. 4-Methyl-2-oxopentanoate + Thiamin diphosphate <=> 3-Methyl-1-hydroxybutyl-ThPP + CO2 (R07601, EC 1.2.4.4). Catalysed by 2-oxoisovalerate dehydrogenase E1 component subunit alpha: AKJ08_2103; 2-oxoisovalerate dehydrogenase E1 component subunit beta: AKJ08_2104.
- Links 3-Methyl-1-hydroxybutyl-ThPP + Enzyme N6-(lipoyl)lysine and Thiamin diphosphate + [Dihydrolipoyllysine-residue (2-methylpropanoyl)transferase] S-(3-methylbutanoyl)dihydrolipoyllysine. 3-Methyl-1-hydroxybutyl-ThPP + Enzyme N6-(lipoyl)lysine <=> [Dihydrolipoyllysine-residue (2-methylpropanoyl)transferase] S-(3-methylbutanoyl)dihydrolipoyllysine + Thiamin diphosphate (R07602, EC 1.2.4.4). Catalysed by 2-oxoisovalerate dehydrogenase E1 component subunit alpha: AKJ08_2103; 2-oxoisovalerate dehydrogenase E1 component subunit beta: AKJ08_2104.
- Links Thiamin diphosphate + (S)-3-Methyl-2-oxopentanoic acid and 2-Methyl-1-hydroxybutyl-ThPP. (S)-3-Methyl-2-oxopentanoic acid + Thiamin diphosphate <=> 2-Methyl-1-hydroxybutyl-ThPP + CO2 (R07603, EC 1.2.4.4). Catalysed by 2-oxoisovalerate dehydrogenase E1 component subunit alpha: AKJ08_2103; 2-oxoisovalerate dehydrogenase E1 component subunit beta: AKJ08_2104.
- Links 2-Methyl-1-hydroxybutyl-ThPP + Enzyme N6-(lipoyl)lysine and Thiamin diphosphate + [Dihydrolipoyllysine-residue (2-methylpropanoyl)transferase] S-(2-methylbutanoyl)dihydrolipoyllysine. 2-Methyl-1-hydroxybutyl-ThPP + Enzyme N6-(lipoyl)lysine <=> [Dihydrolipoyllysine-residue (2-methylpropanoyl)transferase] S-(2-methylbutanoyl)dihydrolipoyllysine + Thiamin diphosphate (R07604, EC 1.2.4.4). Catalysed by 2-oxoisovalerate dehydrogenase E1 component subunit alpha: AKJ08_2103; 2-oxoisovalerate dehydrogenase E1 component subunit beta: AKJ08_2104.
- [Dihydrolipoyllysine-residue succinyltransferase] S-glutaryldihydrolipoyllysine => Enzyme N6-(dihydrolipoyl)lysine + Glutaryl-CoA. Glutaryl-CoA + Enzyme N6-(dihydrolipoyl)lysine <=> CoA + [Dihydrolipoyllysine-residue succinyltransferase] S-glutaryldihydrolipoyllysine (R02571, EC 2.3.1.61). Catalysed by 2-oxoglutarate dehydrogenase E2 component (dihydrolipoamide succinyltransferase): AKJ08_0646.
- [Dihydrolipoyllysine-residue succinyltransferase] S-succinyldihydrolipoyllysine => Succinyl-CoA + Enzyme N6-(dihydrolipoyl)lysine. Succinyl-CoA + Enzyme N6-(dihydrolipoyl)lysine <=> CoA + [Dihydrolipoyllysine-residue succinyltransferase] S-succinyldihydrolipoyllysine (R02570, EC 2.3.1.61). Catalysed by 2-oxoglutarate dehydrogenase E2 component (dihydrolipoamide succinyltransferase): AKJ08_0646.

Name of this pathway: Lipoic acid metabolism - Vulgatibacter incomptus
KEGG pathway vin00785
Class: Metabolism > Metabolism of cofactors and vitamins

Modules complete in this genome
- Glycine cleavage system (M00621)
- Pyruvate oxidation, pyruvate => acetyl-CoA (M00307)
- Lipoic acid biosynthesis, plants and bacteria, octanoyl-ACP => dihydrolipoyl-E2/H (M00881)
